# Cell cycle organisation > DNA replication > elongation > DNA polymerase delta complex > component POLD4

Organism: Ananas comosus
Source: MapMan bin assignment (PLAZA 5.0)

Genes assigned to this bin (2):
- Aco017237
- Aco027574

Identifier: 13.2.3.2.4
Parent bin: Cell cycle organisation > DNA replication > elongation > DNA polymerase delta complex
